Phospholipid metabolism in Inhella crocodyli

Class: Lipid metabolism. Proteins placed by automatic annotation (unreviewed entries).

Member: acyl phosphate:glycerol-3-phosphate acyltransferase (EC 2.3.1.275). Genes: plsY (EOD73_16195, A0A437LCF4)
  an acyl phosphate + sn-glycerol 3-phosphate = a 1-acyl-sn-glycero-3-phosphate + phosphate [RHEA:34075]
Member: phosphate acyltransferase (EC 2.3.1.274). Genes: plsX (EOD73_06235, A0A437LT49)
  a fatty acyl-[ACP] + phosphate = an acyl phosphate + holo-[ACP] [RHEA:42292]
